Organism: Enterococcus rotai. Proteins placed by automatic annotation (unreviewed entries).

Sub-pathway: phosphatidylglycerol from CDP-diacylglycerol
Step 1 of 2: CDP-diacylglycerol--glycerol-3-phosphate 1-phosphatidyltransferase (EC 2.7.8.5). Genes: ATZ35_04375 (A0A0U2VMT0)
  a CDP-1,2-diacyl-sn-glycerol + sn-glycerol 3-phosphate = a 1,2-diacyl-sn-glycero-3-phospho-(1'-sn-glycero-3'-phosphate) + CMP + H(+) [RHEA:12593]

Pathway: phosphatidylglycerol biosynthesis (phospholipid metabolism) in Enterococcus rotai.
